One subsystem of EMBL GEMs Terribacillus halophilus T h1, a genome-scale metabolic model of Terribacillus halophilus T h1: 25 reactions and 30 genes.
The model file names no subsystems; reactions are grouped by the subsystem or pathway that their identifiers have in BiGG, VMH, KEGG or MetaCyc, so a group may be only a fragment of its pathway.

1. Acetylornithine deacetylase, EC 3.5.1.16
   N2-Acetyl-L-ornithine + H2O → Acetate + Ornithine  (cytosol)

2. Ornithine transaminase, EC 2.6.1.13
   2-Oxoglutarate + Ornithine → L-Glutamate + L-Glutamate 5-semialdehyde  (cytosol)
   Genes: WP_077304839.1 or WP_077306868.1

3. L-glutamate 5-semialdehyde dehydratase (spontaneous)
   L-Glutamate 5-semialdehyde → 1-Pyrroline-5-carboxylate + H+ + H2O  (cytosol)
   Genes: none (spontaneous)

4. 1-pyrroline-5-carboxylate dehydrogenase, EC 1.5.1.12
   1-Pyrroline-5-carboxylate + 2 H2O + NAD+ → L-Glutamate + H+ + NADH  (cytosol)
   Genes: WP_077307354.1

5. N-acetylglutamate synthase, EC 2.3.1.1
   Acetyl-CoA + L-Glutamate → N-Acetyl-L-glutamate + CoA + H+  (cytosol)
   Genes: WP_077306865.1

6. Acetylglutamate kinase, EC 2.7.2.8
   N-Acetyl-L-glutamate + ATP → N-Acetyl-L-glutamyl 5-phosphate + ADP  (cytosol)
   Genes: WP_077306866.1

7. N-acetyl-g-glutamyl-phosphate reductase, EC 1.2.1.38
   N-Acetyl-L-glutamate 5-semialdehyde + NADP+ + Phosphate ⇌ N-Acetyl-L-glutamyl 5-phosphate + H+ + NADPH  (cytosol)
   Genes: WP_077306863.1

8. Acetylornithine transaminase, EC 2.6.1.11
   N2-Acetyl-L-ornithine + 2-Oxoglutarate ⇌ N-Acetyl-L-glutamate 5-semialdehyde + L-Glutamate  (cytosol)
   Genes: WP_077306868.1

9. Glutamate 5-kinase, EC 2.7.2.11
   ATP + L-Glutamate → ADP + L-Glutamate 5-phosphate  (cytosol)
   Genes: WP_077306099.1 or WP_077309177.1

10. Glutamate-5-semialdehyde dehydrogenase, EC 1.2.1.41
   L-Glutamate 5-phosphate + H+ + NADPH → L-Glutamate 5-semialdehyde + NADP+ + Phosphate  (cytosol)
   Genes: WP_077306101.1

11. Pyrroline-5-carboxylate reductase, EC 1.5.1.2
   1-Pyrroline-5-carboxylate + 2 H+ + NADPH → NADP+ + L-Proline  (cytosol)
   Genes: WP_077305944.1 or WP_077306097.1 or WP_077308543.1

12. Adenosylmethionine decarboxylase, EC 4.1.1.50
   S-Adenosyl-L-methionine + H+ → S-Adenosylmethioninamine + CO2  (cytosol)
   Genes: WP_077308108.1

13. Spermidine synthase, EC 2.5.1.16
   S-Adenosylmethioninamine + Putrescine → 5-Methylthioadenosine + H+ + Spermidine  (cytosol)
   Genes: WP_077306752.1 or WP_077307066.1

14. Methylthioadenosine nucleosidase, EC 3.2.2.9
   5-Methylthioadenosine + H2O → 5-Methylthio-D-ribose + Adenine  (cytosol)
   Genes: WP_077308506.1

15. Argininosuccinate synthase, EC 6.3.4.5
   L-Aspartate + ATP + L-Citrulline → AMP + N(omega)-(L-Arginino)succinate + H+ + Diphosphate  (cytosol)
   Genes: WP_077305259.1

16. Argininosuccinate lyase, EC 4.3.2.1
   N(omega)-(L-Arginino)succinate ⇌ L-Arginine + Fumarate  (cytosol)
   Genes: WP_077305258.1

17. Arginine decarboxylase, EC 4.1.1.19
   L-Arginine + H+ → Agmatine + CO2  (cytosol)
   Genes: WP_077309841.1

18. Agmatinase, EC 3.5.3.11
   Agmatine + H2O → Putrescine + Urea  (cytosol)

19. Putrescine Transaminase, EC 2.6.1.82
   2-Oxoglutarate + Putrescine → 4-Aminobutanal + L-Glutamate  (cytosol)

20. Aminobutyraldehyde dehydrogenase, EC 1.2.1.3
   4-Aminobutanal + H2O + NAD+ → 4-Aminobutanoate + 2 H+ + NADH  (cytosol)
   Genes: WP_077304506.1 or WP_077306717.1 or WP_077310456.1

21. 4-aminobutyrate transaminase, EC 2.6.1.19
   4-Aminobutanoate + 2-Oxoglutarate → L-Glutamate + Succinic semialdehyde  (cytosol)
   Genes: WP_077305801.1 or WP_077306868.1

22. Gamma-hydroxybutyrate dehydrogenase (NADH), EC 1.1.1.61
   H+ + NADH + Succinic semialdehyde ⇌ Gamma-hydroxybutyrate + NAD+  (cytosol)

23. Succinate-semialdehyde dehydrogenase (NAD), EC 1.2.1.24
   H2O + NAD+ + Succinic semialdehyde → 2 H+ + NADH + Succinate  (cytosol)
   Genes: WP_077305528.1 or WP_077306890.1

24. Succinate-semialdehyde dehydrogenase (NADP), EC 1.2.1.79
   H2O + NADP+ + Succinic semialdehyde → 2 H+ + NADPH + Succinate  (cytosol)
   Genes: WP_077305528.1 or WP_077305805.1 or WP_077308205.1

25. Carbamoyl-phosphate synthase (glutamine-hydrolysing), EC 6.3.5.5
   2 ATP + L-Glutamine + H2O + Bicarbonate → 2 ADP + Carbamoyl phosphate + L-Glutamate + 2 H+ + Phosphate  (cytosol)
   Genes: (WP_077305256.1 and WP_077305257.1) or (WP_077305256.1 and WP_077309714.1)

Genes: WP_077305801.1, WP_077306868.1, WP_077304506.1, WP_077306717.1, WP_077310456.1, WP_077306866.1, WP_077306865.1, WP_077308108.1, WP_077306863.1, WP_077309841.1, WP_077305258.1, WP_077305259.1, WP_077305256.1, WP_077305257.1, WP_077309714.1, WP_077306101.1, WP_077306099.1, WP_077309177.1, WP_077308506.1, WP_077304839.1, WP_077307354.1, WP_077305944.1, WP_077306097.1, WP_077308543.1, WP_077306752.1, WP_077307066.1, WP_077305528.1, WP_077306890.1, WP_077305805.1, WP_077308205.1

Subsystem: Arginine and proline metabolism